Trim12c
Organism: Mus musculus (translated from human by orthology)
Evidence: text mining, prediction, high-throughput screens or automatic expansion of pathway diagrams; not curated as such by hand
Identifier: D3Z3L3

Text-mined or predicted regulation:
1. Hr induces transcription of Trim12c [ExTRI; PMID 21918865]
2. Nr2c2 (Nuclear receptor subfamily 2 group C member 2) induces transcription of Trim12c [ExTRI; PMID 21918865]
3. Transcription factors without a cited paper, each regulates transcription of Trim12c: Cebpa, Ctcf, Ets1, Fos, Runx1, Sox2, Spi1, Stat1, Tal1, Tp53 [PAZAR, DoRothEA confidence D]; Gata1 [ENCODE-proximal]; Nfyb [ReMap, DoRothEA confidence D]